# cGMP-PKG signaling pathway - Panthera tigris altaica (Amur tiger)
KEGG pathway ptg04022
Organism: Panthera tigris altaica (Amur tiger) (Eukaryotes > Animals > Mammals > Carnivora)
Genes are placed on KEGG's reference pathway by orthology. The organism may not use every step.
Class: Environmental Information Processing > Signal transduction

Interactions and regulation (reference wiring, genes placed by orthology):
* AGTR1 group (AGTR1, EDNRA, EDNRB, ADRA1A, ADRA1B, ADRA1D, ADRA2A, ADRA2B, 107179003 [ADRA2C]) activates GNAQ/GNA11 and GNA12/GNA13.
* AGTR1 group indirectly activates TRPC6.
* GNAQ/GNA11 activates PLCB2 group (PLCB2, PLCB4, PLCB1, PLCB3).
* PLCB2 group activates D-myo-Inositol 1,4,5-trisphosphate.
* D-myo-Inositol 1,4,5-trisphosphate activates ITPR1/ITPR2/ITPR3.
* GNA12/GNA13 indirectly activates RHOA.
* RHOA activates ROCK1/ROCK2.
* ROCK1/ROCK2 inhibits PPP1CC group (PPP1CC, PPP1CB, PPP1CA, PPP1R12A) by phosphorylation.
* PPP1CC group inhibits MYL9 by phosphorylation.
* PPP3CC group (PPP3CC, PPP3CA, PPP3CB, PPP3R1, PPP3R2) activates NFATC2/NFATC3/NFATC4 by dephosphorylation.
* NFATC2/NFATC3/NFATC4 binds MEF2A/MEF2B/MEF2C and the complex of GATA4 + SRF.
* NFATC2/NFATC3/NFATC4 induces expression of MYH7, NPPB and TRPC6.
* Calcium cation activates CALML4 group (CALML4, CALML6, CALM1, CALM3, CALM2, CALML3, 102960923 [CALM], 102963939 [CALM], 102971520 [CALM]).
* CALML4 group activates MYLK2 group (MYLK2, MYLK3, MYLK4, MYLK).
* MYLK2 group activates MYL9 by phosphorylation.
* NPR2 activates 3',5'-Cyclic GMP.
* 3',5'-Cyclic GMP activates PRKG1/PRKG2, CNGA1/CNGB1 and PDE2A.
* 3',5'-Cyclic GMP inhibits PDE3A/PDE3B.
* PRKG1/PRKG2 activates SLC8A3/SLC8A2/SLC8A1, ATP1A3 group (ATP1A3, ATP1A1, ATP1B1, ATP1B3, ATP1B4, ATP1B2, FXYD2, 102954810 [ATP1A], 102955398 [ATP1A]) and ATP2B1 group (ATP2B1, ATP2B4, ATP2B2, ATP2B3).
* PRKG1/PRKG2 indirectly activates PRKCE.
* PRKG1/PRKG2 activates KCNMA1 group (KCNMA1, KCNU1, KCNMB1, KCNMB2, KCNMB3, KCNMB4), RGS2, GTF2I, MRVI1, PLN, CREB1 group (CREB1, ATF2, ATF4, CREB3L2, CREB3L1, CREB3, CREB3L4, CREB3L3, CREB5, ATF6B), BAD, VASP, RAF1 and PPP1CC group by phosphorylation.
* PRKG1/PRKG2 inhibits TRPC6, CACNA1C group (CACNA1C, CACNA1D, CACNA1F, CACNA1S) and PLCB2 group by phosphorylation.
* RGS2 indirectly inhibits GNAQ/GNA11.
* KCNMA1 group inhibits CACNA1C group.
* MRVI1 inhibits ITPR1/ITPR2/ITPR3.
* PLN binds ATP2A1/ATP2A3/ATP2A2.
* PRKCE activates KCNJ8.
* RAF1 activates MAP2K1/MAP2K2 by phosphorylation.
* MAP2K1/MAP2K2 activates MAPK3/MAPK1 by phosphorylation.
* ADCY1 group (ADCY1, ADCY2, ADCY3, ADCY4, ADCY5, ADCY6, ADCY7, ADCY8, ADCY9) activates 3',5'-Cyclic AMP.
* Hydrogen peroxide indirectly activates PRKCE.
* PRKCE inhibits VDAC1 group (VDAC1, VDAC2, VDAC3, SLC25A4, SLC25A6, SLC25A31, SLC25A5, PPIF, 102962163 [SLC25A4S]).
* KNG1 activates BDKRB2.
* BDKRB2 activates GNAI3/GNAI1/GNAI2.
* GNAI3/GNAI1/GNAI2 activates PIK3CG/PIK3R5/PIK3R6.
* PIK3CG/PIK3R5/PIK3R6 activates AKT3/AKT2.
* AKT3/AKT2 activates NOS3 by phosphorylation.
* NOS3 activates Nitric oxide.
* Nitric oxide activates GUCY1A2 group (GUCY1A2, GUCY1A3, GUCY1B3, 102970885 [GUCY1B]).
* GUCY1A2 group activates 3',5'-Cyclic GMP.
* Adenosine activates ADORA1/ADORA3.
* ADORA1/ADORA3 activates GNAI3/GNAI1/GNAI2.
* INSR activates IRS1/IRS4/102952104 [IRS3].
* IRS1/IRS4/102952104 [IRS3] activates PIK3CG/PIK3R5/PIK3R6.
* ADRB2/ADRB3 activates GNAI3/GNAI1/GNAI2.
* GNAI3/GNAI1/GNAI2 activates NOS3.

Genes:
* MYLK2 (102951994): myosin light chain kinase 2 [K00907; EC 2.7.11.18]
* MYLK3 (102962607): myosin light chain kinase 3 [K00907; EC 2.7.11.18]
* MYLK4 (102968305): myosin light chain kinase family member 4 [K00907; EC 2.7.11.18]
* MYLK (102972928): myosin light chain kinase [K00907; EC 2.7.11.18]
* FXYD2 (102948994): FXYD domain containing ion transport regulator 2 [K01538]
* 102954810: sodium/potassium-transporting ATPase subunit alpha-2-like [K01539; EC 7.2.2.13]
* ATP1A3 (102955336): ATPase Na+/K+ transporting subunit alpha 3 [K01539; EC 7.2.2.13]
* 102955398: sodium/potassium-transporting ATPase subunit alpha-4-like [K01539; EC 7.2.2.13]
* ATP1A1 (102971148): ATPase Na+/K+ transporting subunit alpha 1 [K01539; EC 7.2.2.13]
* ATP1B1 (102950345): ATPase Na+/K+ transporting subunit beta 1 [K01540]
* ATP1B3 (102951098): ATPase Na+/K+ transporting subunit beta 3 [K01540]
* ATP1B4 (102966509): ATPase Na+/K+ transporting family member beta 4 [K01540]
* ATP1B2 (102972397): ATPase Na+/K+ transporting subunit beta 2 [K01540]
* BAD (102956027): BCL2 associated agonist of cell death [K02158]
* CALML4 (102950182): calmodulin like 4 [K02183]
* CALML6 (102950842): calmodulin like 6 [K02183]
* CALM1 (102951822): calmodulin 1 [K02183]
* CALM3 (102953457): calmodulin 3 [K02183]
* CALM2 (102954552): calmodulin 2 [K02183]
* 102960923: calmodulin-like [K02183]
* 102963939: calmodulin-like [K02183]
* CALML3 (102964234): calmodulin-like protein 3 [K02183]
* 102971520: calmodulin-alpha-like [K02183]
* GTF2I (102959809): general transcription factor IIi [K03121]
* KNG1 (102960528): kininogen 1 [K03898]
* BDKRB2 (102961054): bradykinin receptor B2 [K03916]
* ADRA1A (102958979): adrenoceptor alpha 1A [K04135]
* ADRA1B (102954633): adrenoceptor alpha 1B [K04136]
* ADRA1D (102953729): adrenoceptor alpha 1D [K04137]
* ADRA2A (102948732): adrenoceptor alpha 2A [K04138]
* ADRA2B (102963560): adrenoceptor alpha 2B [K04139]
* 107179003: alpha-2C adrenergic receptor-like [K04140]
* ADRB2 (102963049): adrenoceptor beta 2 [K04142]
* ADRB3 (102962125): adrenoceptor beta 3 [K04143]
* AGTR1 (102968872): angiotensin II receptor type 1 [K04166]
* EDNRA (102952387): endothelin receptor type A [K04197]
* EDNRB (102948490): endothelin receptor type B [K04198]
* ADORA1 (102954668): adenosine A1 receptor [K04265]
* ADORA3 (102963902): adenosine A3 receptor [K04268]
* GNA12 (102961052): G protein subunit alpha 12 [K04346]
* PPP3CC (102949359): protein phosphatase 3 catalytic subunit gamma [K04348; EC 3.1.3.16]
* PPP3CA (102952632): protein phosphatase 3 catalytic subunit alpha [K04348; EC 3.1.3.16]
* PPP3CB (102963447): protein phosphatase 3 catalytic subunit beta [K04348; EC 3.1.3.16]
* RAF1 (102955852): Raf-1 proto-oncogene, serine/threonine kinase [K04366; EC 2.7.11.1]
* MAP2K1 (102969757): mitogen-activated protein kinase kinase 1 [K04368; EC 2.7.12.2]
* MAP2K2 (102956808): mitogen-activated protein kinase kinase 2 [K04369; EC 2.7.12.2]
* MAPK3 (102960964): mitogen-activated protein kinase 3 [K04371; EC 2.7.11.24]
* MAPK1 (102964841): mitogen-activated protein kinase 1 [K04371; EC 2.7.11.24]
* ATF4 (102950077): activating transcription factor 4 [K04374]
* SRF (107179936): serum response factor [K04378]
* ATF2 (102954603): activating transcription factor 2 [K04450]
* MEF2C (102962519): myocyte enhancer factor 2C [K04454]
* AKT3 (102952603): AKT serine/threonine kinase 3 [K04456; EC 2.7.11.1]
* AKT2 (102954757): AKT serine/threonine kinase 2 [K04456; EC 2.7.11.1]
* RHOA (102952555): ras homolog family member A [K04513]
* ROCK1 (102963520): Rho associated coiled-coil containing protein kinase 1 [K04514; EC 2.7.11.39]
* INSR (102967156): insulin receptor [K04527; EC 2.7.10.1]
* GNAI3 (102951159): G protein subunit alpha i3 [K04630]
* GNAI1 (102954501): G protein subunit alpha i1 [K04630]
* GNAI2 (102962946): G protein subunit alpha i2 [K04630]
* GNAQ (102954227): G protein subunit alpha q [K04634]
* GNA11 (107181018): G protein subunit alpha 11 [K04635]
* GNA13 (102964498): G protein subunit alpha 13 [K04639]
* CACNA1C (102956322): calcium voltage-gated channel subunit alpha1 C [K04850]
* CACNA1D (102958456): calcium voltage-gated channel subunit alpha1 D [K04851]
* CACNA1F (102950547): calcium voltage-gated channel subunit alpha1 F [K04853]
* CACNA1S (102949808): calcium voltage-gated channel subunit alpha1 S [K04857]
* KCNMA1 (102949074): potassium calcium-activated channel subfamily M alpha 1 [K04936]
* KCNMB1 (102950548): potassium large conductance calcium-activated channel subfamily M beta member 1 [K04937]
* KCNMB2 (102965846): potassium large conductance calcium-activated channel subfamily M beta member 2 [K04938]
* KCNMB3 (102964769): potassium large conductance calcium-activated channel subfamily M beta member 3 [K04939]
* KCNMB4 (102955896): potassium large conductance calcium-activated channel subfamily M beta member 4 [K04941]
* CNGA1 (102967182): cyclic nucleotide gated channel alpha 1 [K04948]
* CNGB1 (102963126): cyclic nucleotide gated channel beta 1 [K04952]
* ITPR1 (102963245): inositol 1,4,5-trisphosphate receptor type 1 [K04958]
* ITPR2 (102971840): inositol 1,4,5-trisphosphate receptor type 2 [K04959]
* ITPR3 (102967639): inositol 1,4,5-trisphosphate receptor type 3 [K04960]
* TRPC6 (102952877): transient receptor potential cation channel subfamily C member 6 [K04969]
* KCNJ8 (102964139): potassium inwardly-rectifying channel subfamily J member 8 [K05001]
* KCNU1 (102953950): potassium large conductance calcium-activated channel subfamily M alpha member 3 [K05274]
* SLC8A3 (102951544): solute carrier family 8 member A3 [K05849]
* SLC8A2 (102956604): solute carrier family 8 member A2 [K05849]
* SLC8A1 (102967786): solute carrier family 8 member A1 [K05849]
* ATP2B1 (102950685): ATPase plasma membrane Ca2+ transporting 1 [K05850; EC 7.2.2.10]
* ATP2B4 (102958377): ATPase plasma membrane Ca2+ transporting 4 [K05850; EC 7.2.2.10]
* ATP2B2 (102962589): ATPase plasma membrane Ca2+ transporting 2 [K05850; EC 7.2.2.10]
* ATP2B3 (102965264): ATPase plasma membrane Ca2+ transporting 3 [K05850; EC 7.2.2.10]
* PLN (102969731): phospholamban [K05852]
* ATP2A1 (102953307): ATPase sarcoplasmic/endoplasmic reticulum Ca2+ transporting 1 [K05853; EC 7.2.2.10]
* ATP2A3 (102962973): ATPase sarcoplasmic/endoplasmic reticulum Ca2+ transporting 3 [K05853; EC 7.2.2.10]
* ATP2A2 (102972450): ATPase sarcoplasmic/endoplasmic reticulum Ca2+ transporting 2 [K05853; EC 7.2.2.10]
* PLCB2 (102959485): phospholipase C beta 2 [K05858; EC 3.1.4.11]
* PLCB4 (102960646): phospholipase C beta 4 [K05858; EC 3.1.4.11]
* PLCB1 (102961121): phospholipase C beta 1 [K05858; EC 3.1.4.11]
* PLCB3 (102961437): phospholipase C beta 3 [K05858; EC 3.1.4.11]
* VDAC1 (102959401): voltage dependent anion channel 1 [K05862]
* SLC25A4 (102960718): solute carrier family 25 member 4 [K05863]
* 102962163: ADP/ATP translocase 2-like [K05863]
* SLC25A6 (102966182): solute carrier family 25 member 6 [K05863]
* SLC25A31 (102971432): solute carrier family 25 member 31 [K05863]
* SLC25A5 (102972215): solute carrier family 25 member 5 [K05863]
* CREB1 (102971333): cAMP responsive element binding protein 1 [K05870]
* PPP3R1 (102965200): protein phosphatase 3 regulatory subunit B, alpha [K06268]
* PPP3R2 (102967427): protein phosphatase 3 regulatory subunit B, beta [K06268]
* PPP1CC (102948702): protein phosphatase 1 catalytic subunit gamma [K06269; EC 3.1.3.16]
* PPP1CB (102970154): protein phosphatase 1 catalytic subunit beta [K06269; EC 3.1.3.16]
* PPP1CA (107180886): protein phosphatase 1 catalytic subunit alpha [K06269; EC 3.1.3.16]
* PPP1R12A (102951696): protein phosphatase 1 regulatory subunit 12A [K06270]
* VASP (102948970): vasodilator-stimulated phosphoprotein [K06274]
* PRKG1 (102969150): protein kinase, cGMP-dependent, type I [K07376; EC 2.7.11.12]
* ADCY1 (102961712): adenylate cyclase 1 [K08041; EC 4.6.1.1]
* ADCY2 (102949732): adenylate cyclase 2 [K08042; EC 4.6.1.1]
* ADCY3 (102952000): adenylate cyclase 3 [K08043; EC 4.6.1.1]
* ADCY4 (102965866): adenylate cyclase 4 [K08044; EC 4.6.1.1]
* ADCY5 (102969833): adenylate cyclase 5 [K08045; EC 4.6.1.1]
* ADCY6 (102949044): adenylate cyclase 6 [K08046; EC 4.6.1.1]
* ADCY7 (102972917): adenylate cyclase 7 [K08047; EC 4.6.1.1]
* ADCY8 (102948581): adenylate cyclase 8 [K08048; EC 4.6.1.1]
* ADCY9 (102969003): adenylate cyclase 9 [K08049; EC 4.6.1.1]
* CREB5 (102972337): cAMP responsive element binding protein 5 [K09047]
* CREB3L2 (102949496): cAMP responsive element binding protein 3 like 2 [K09048]
* CREB3L1 (102949885): cAMP responsive element binding protein 3 like 1 [K09048]
* CREB3 (102950730): cAMP responsive element binding protein 3 [K09048]
* CREB3L4 (102954009): cAMP responsive element binding protein 3 like 4 [K09048]
* CREB3L3 (102956516): cAMP responsive element binding protein 3 like 3 [K09048]
* ATF6B (102965640): activating transcription factor 6 beta [K09049]
* GATA4 (102968051): GATA binding protein 4 [K09183]
* MEF2A (102966998): myocyte enhancer factor 2A [K09260]
* MEF2B (102963116): myocyte-specific enhancer factor 2B [K09261]
* PPIF (102969541): peptidylprolyl isomerase F [K09565; EC 5.2.1.8]
* GUCY1A2 (102956040): guanylate cyclase 1 soluble subunit alpha 2 [K12318; EC 4.6.1.2]
* GUCY1A3 (102969669): guanylate cyclase 1 soluble subunit alpha [K12318; EC 4.6.1.2]
* GUCY1B3 (102963951): guanylate cyclase 1 soluble subunit beta [K12319; EC 4.6.1.2]
* 102970885: guanylate cyclase soluble subunit beta-2-like [K12319; EC 4.6.1.2]
* NPR2 (102949070): natriuretic peptide receptor 2 [K12324; EC 4.6.1.2]
* NPPA (102969166): natriuretic peptide A [K12334]
* NPPB (102972849): natriuretic peptide B [K12335]
* MRVI1 (102959580): inositol 1,4,5-triphosphate receptor-associated 1 [K12337]
* MYL9 (102964789): myosin light chain 9 [K12755]
* NOS3 (102967516): nitric oxide synthase 3 [K13242; EC 1.14.13.39]
* PDE3B (102966458): phosphodiesterase 3B [K13296; EC 3.1.4.17]
* PDE5A (102960740): phosphodiesterase 5A [K13762; EC 3.1.4.35]
* VDAC2 (102951163): voltage dependent anion channel 2 [K15040]
* VDAC3 (102962706): voltage dependent anion channel 3 [K15041]
* IRS1 (102965599): insulin receptor substrate 1 [K16172]
* NFATC2 (102969678): nuclear factor of activated T-cells 2 [K17332]
* NFATC3 (102972106): nuclear factor of activated T-cells 3 [K17333]
* NFATC4 (102956831): nuclear factor of activated T-cells 4 [K17334]
* ROCK2 (102949986): Rho associated coiled-coil containing protein kinase 2 [K17388; EC 2.7.11.39]
* 102952104: uncharacterized LOC102952104 [K17445]
* IRS4 (102952189): insulin receptor substrate 4 [K17446]
* MYH7 (102955104): myosin-7 [K17751]
* PRKCE (102956451): protein kinase C epsilon [K18050; EC 2.7.11.13]
* RGS2 (102966001): regulator of G-protein signaling 2 [K18154]
* PDE2A (102955891): phosphodiesterase 2A [K18283; EC 3.1.4.17]
* PDE3A (102969601): phosphodiesterase 3A [K19021; EC 3.1.4.17]
* PRKG2 (102949245): protein kinase, cGMP-dependent, type II [K19477; EC 2.7.11.12]
* PIK3CG (102953306): phosphatidylinositol-4,5-bisphosphate 3-kinase catalytic subunit gamma [K21289; EC 2.7.1.153]
* PIK3R5 (102954383): phosphoinositide-3-kinase regulatory subunit 5 [K21290]
* PIK3R6 (102954665): phosphoinositide-3-kinase regulatory subunit 6 [K21290]
